XMP biosynthesis via salvage pathway in Vibrio comitans NBRC 102076

Class: Purine metabolism. Proteins placed by automatic annotation (unreviewed entries).

Sub-pathway: XMP from xanthine
Step 1 of 1: xanthine phosphoribosyltransferase (EC 2.4.2.22); hypoxanthine phosphoribosyltransferase (EC 2.4.2.8). Genes: gpt (VCO01S_07740, A0A4Y3IJE1)
  XMP + diphosphate = xanthine + 5-phospho-alpha-D-ribose 1-diphosphate [RHEA:10800]
  GMP + diphosphate = guanine + 5-phospho-alpha-D-ribose 1-diphosphate [RHEA:25424]
  IMP + diphosphate = hypoxanthine + 5-phospho-alpha-D-ribose 1-diphosphate [RHEA:17973]
